Folate transport and metabolism - Pseudomonas fitomaticsae
KEGG pathway pfit04981
Organism: Pseudomonas fitomaticsae (Prokaryotes > Bacteria > other Gammaproteobacteria > Pseudomonas)
Projected from a reference pathway through KEGG orthologs, so not all of it need apply to this organism.
Class: Organismal Systems > Digestive system

[Genes]
KJY40_29130: 5-formyltetrahydrofolate cyclo-ligase [K01934; EC 6.3.3.2]
KJY40_28745: dihydrofolate reductase [K00287; EC 1.5.1.3]
KJY40_26130: serine hydroxymethyltransferase [K00600; EC 2.1.2.1]
KJY40_27925: serine hydroxymethyltransferase [K00600; EC 2.1.2.1]
KJY40_28810: thymidylate synthase [K00560; EC 2.1.1.45]
metH (KJY40_16270): methionine synthase [K00548; EC 2.1.1.13]
